LPS core biosynthesis in Paucimonas lemoignei

Class: Bacterial outer membrane biogenesis. Proteins placed by automatic annotation (unreviewed entries).

Member: lipid IVA 3-deoxy-D-manno-octulosonic acid transferase (EC 2.4.99.12). Genes: EDC30_10571 (A0A4R3HX55)
  lipid IVA (E. coli) + CMP-3-deoxy-beta-D-manno-octulosonate = alpha-Kdo-(2->6)-lipid IVA (E. coli) + CMP + H(+) [RHEA:28066]
